One subsystem of 1973155.3 (emmamglass/bacterialvaginosis_interactions), a genome-scale metabolic model of Gardnerella sp. DNF01162: 3 reactions and 4 genes.
The model file names no subsystems; reactions are grouped by the subsystem or pathway that their identifiers have in BiGG, VMH, KEGG or MetaCyc, so a group may be only a fragment of its pathway.
Gene identifiers with a prefix, such as gva:HMPREF0424_0867, appear to be sequence matches in KEGG and can belong to other species.

1. Complex_II, EC 1.3.5.1
   Succinate + Q <-> Fumarate + QH2  (cytosol)
   Genes: gva:HMPREF0424_0867 or gva:HMPREF0424_0636

2. Fumarate Hydratase, EC 4.2.1.2
   L-Malate <-> H2O + Fumarate  (cytosol)
   Genes: ccv:CCV52592_0433

3. Malate Dehydrogenase (Nad), EC 1.1.1.299, 1.1.1.37
   L-Malate + NAD <-> NADH + Oxaloacetate + H+  (cytosol)
   Genes: gva:HMPREF0424_0584

Subsystem: Citrate cycle (TCA cycle)